Organism: Metarhizium album ARSEF 1941. Proteins placed by automatic annotation (unreviewed entries).

Sub-pathway: 2-hydroxy-3-oxobutyl phosphate from D-ribulose 5-phosphate
Step 1 of 1: 3,4-dihydroxy-2-butanone-4-phosphate synthase (EC 4.1.99.12). Genes: MAM_00714 (A0A0B2X7I4)
  D-ribulose 5-phosphate = (2S)-2-hydroxy-3-oxobutyl phosphate + formate + H(+) [RHEA:18457]

Sub-pathway: riboflavin from 2-hydroxy-3-oxobutyl phosphate and 5-amino-6-(D-ribitylamino)uracil
Step 1 of 2: 6,7-dimethyl-8-ribityllumazine synthase (EC 2.5.1.78). Genes: MAM_06877 (A0A0B2WN64)
  (2S)-2-hydroxy-3-oxobutyl phosphate + 5-amino-6-(D-ribitylamino)uracil = 6,7-dimethyl-8-(1-D-ribityl)lumazine + phosphate + 2 H2O + H(+) [RHEA:26152]

Pathway: riboflavin biosynthesis (cofactor biosynthesis) in Metarhizium album ARSEF 1941.
